Organism: Prevotella vespertina. Proteins placed by automatic annotation (unreviewed entries).

Member: UDP-glucose 4-epimerase (EC 5.1.3.2). Genes: galE (F0475_08140, A0A7C9HEH7)
  UDP-alpha-D-glucose = UDP-alpha-D-galactose [RHEA:22168]

Pathway: galactose metabolism (carbohydrate metabolism) in Prevotella vespertina.
